Organism: Trichinella britovi. Proteins placed by automatic annotation (unreviewed entries).

Member: tyrosine--tRNA ligase (EC 6.1.1.1). Genes: Uba3 (T03_12425, A0A0V1CZ28)
  tRNA(Tyr) + L-tyrosine + ATP = L-tyrosyl-tRNA(Tyr) + AMP + diphosphate + H(+) [RHEA:10220]

Pathway: protein neddylation (protein modification) in Trichinella britovi.
